GDP-L-fucose biosynthesis II (from L-fucose)

Organism: Humulus lupulus
Source: HopCyc enzyme list, placed on PMN pathways by enzyme name (computationally predicted pathway/genome database)

Steps:
1. L-fucopyranose + ATP => β-L-fucose 1-phosphate + ADP + H+ (EC 2.7.1.52; FUCOKINASE-RXN)
   enzyme: L-fucokinase, encoded by 001020F.G20, 007327F.G8
2. H+ + β-L-fucose 1-phosphate + GTP => GDP-β-L-fucose + diphosphate (EC 2.7.7.30; 2.7.7.30-RXN)
   enzyme: GDP-L-fucose pyrophosphorylase, encoded by 007327F.G9, 007327F.G10, 001020F.G20, 007327F.G8

Genes (4): 001020F.G20, 007327F.G8, 007327F.G9, 007327F.G10

Identifier: PWY-6
Synonyms: GDP-L-fucose biosynthesis (salvage pathway)
Pathway class: GDP-sugar Biosynthesis
Evidence in the reference record: author statement, experimental
References: PMID 5704313

Summary (from the reference record of this pathway):
General Information: L-Fucose is an important monosaccharide found in a diverse array of organisms. It is a carbohydrate component of bacterial lipopolysaccharides, mammalian and plant glycoproteins (such as the human antigenic glycoproteins or glycolipids of erythrocyte membranes) and various plant cell wall polysaccharides. It is found in xyloglucans and rhamnogalacturonans I and II. Fucosylation is performed by fucosyltransferases which require the activated form GDP-L-fucose (GDP-Fuc) as the donor substrate. The formation of UDP-Fuc occurs via two routes: a) a salvage pathway leading to the formation of UDP-Fuc from free L-fucose (this pathway), and b) a de novo synthesis route from GDP-D-mannose (GDP-L-fucose biosynthesis I (from GDP-D-mannose)). In plants, biosynthesis of GDP-L-fucose is thought to occur mainly through de novo synthesis. The primary role of the sugar salvage pathways is presumed to be in the recycling of sugars derived from the turnover of macromolecules such as polysaccharides, galactolipids and proteoglycans, which have sugar components. Although the presence of GDP-L-fucose pyrophosphorylase activity in sycamore cell cultures and corn roots has been suggested [PMID 5704313, 646802] no enzyme of this pathway have yet been described in plants.
